Regulon: Sp_214490_exqc targets (part 1 of 2)
Species: Spinacia oleracea
Database: PlantRegMap
Method: promoter scan with the factor's binding motif, no further support

Genes with the motif in their promoter (2791):
Sp_000020_nftc, Sp_000100_icuw, Sp_000231z8, Sp_000330_ftzr, Sp_001251z41, Sp_001420_ycmt, Sp_001491z49, Sp_001530_agau, Sp_002140_dytf, Sp_002550_kzsc, Sp_002911z96, Sp_003120_eofh, Sp_003670_wtmq, Sp_003770_sckh, Sp_003950_grpd, Sp_004000_wifn, Sp_004171z124, Sp_004550_epkn, Sp_004610_nzst, Sp_005270_myjs, Sp_005331z178, Sp_005331z185, Sp_005331z187, Sp_005331z189, Sp_005331z190,
Sp_005331z193, Sp_005331z195, Sp_005331z197, Sp_005331z198, Sp_005331z199, Sp_005331z209, Sp_005331z210, Sp_005331z216, Sp_005331z218, Sp_005331z221, Sp_005331z224, Sp_005331z225, Sp_005331z228, Sp_005340_nkex, Sp_005341z229, Sp_005341z231, Sp_005341z239, Sp_005341z240, Sp_005341z241, Sp_005341z246, Sp_005341z253, Sp_005341z255, Sp_005341z256, Sp_005341z261, Sp_005341z263,
Sp_005341z264, Sp_005341z268, Sp_005341z270, Sp_005341z271, Sp_005341z272, Sp_005341z273, Sp_005341z274, Sp_005341z276, Sp_005341z277, Sp_005341z279, Sp_005341z280, Sp_005341z281, Sp_005351z287, Sp_005351z290, Sp_005351z291, Sp_005351z292, Sp_005351z294, Sp_005351z296, Sp_005351z299, Sp_005351z300, Sp_005351z301, Sp_005351z303, Sp_005351z304, Sp_005351z305, Sp_005351z306,
Sp_005351z308, Sp_005351z309, Sp_005351z312, Sp_005351z313, Sp_005351z316, Sp_005351z321, Sp_005351z329, Sp_005351z330, Sp_005351z332, Sp_005351z333, Sp_005351z336, Sp_005351z344, Sp_005351z345, Sp_005351z347, Sp_005351z348, Sp_005351z354, Sp_005351z356, Sp_005351z362, Sp_005351z364, Sp_005351z369, Sp_005351z370, Sp_005351z382, Sp_005710_gmkd, Sp_006171z404, Sp_006270_wpat,
Sp_007001z430, Sp_007060_hrpc, Sp_007280_ztct, Sp_007370_otgr, Sp_007911z456, Sp_008500_nhzm, Sp_008630_yozc, Sp_009010_ffsj, Sp_009200_nhpg, Sp_009260_piiz, Sp_009350_yooe, Sp_009421z501, Sp_009440_zpfg, Sp_009510_qscp, Sp_009561z506, Sp_009611z507, Sp_009630_qwku, Sp_009760_xpro, Sp_009790_nari, Sp_009810_mgmk, Sp_010101z526, Sp_010191z532, Sp_010210_mdoy, Sp_010410_znoq, Sp_010650_ezhe,
Sp_010800_skmm, Sp_011060_qxui, Sp_011580_zgon, Sp_011620_mxpo, Sp_012151z606, Sp_012151z608, Sp_012371z614, Sp_012420_kmmx, Sp_012810_shnr, Sp_012820_yfkh, Sp_012940_ezsp, Sp_013101z641, Sp_013391z654, Sp_013701z666, Sp_014060_iuhk, Sp_014090_tids, Sp_014170_npde, Sp_014440_dsja, Sp_014551z695, Sp_015240_caiq, Sp_015410_nafq, Sp_015840_mdpq, Sp_015880_yuak, Sp_016030_kxym, Sp_016040_utza,
Sp_016100_hgze, Sp_016210_euey, Sp_016251z734, Sp_016271z735, Sp_016611z748, Sp_016710_trks, Sp_017260_muoq, Sp_017791z779, Sp_017810_mjfi, Sp_018141z791, Sp_018360_sjfj, Sp_018510_mgoo, Sp_018800_heox, Sp_018841z810, Sp_019490_aoeg, Sp_019890_gtps, Sp_020231z843, Sp_020620_npna, Sp_021021z859, Sp_021280_fafz, Sp_021750_kuie, Sp_022801z896, Sp_023120_xyzt, Sp_023341z919, Sp_023420_kxuh,
Sp_023470_arsq, Sp_023831z933, Sp_024290_kngr, Sp_024741z966, Sp_024920_sgfq, Sp_025110_iqaf, Sp_025211z977, Sp_025470_torf, Sp_025710_ards, Sp_026100_wsiz, Sp_026320_pkhf, Sp_026420_kkkq, Sp_026650_njzw, Sp_026790_cqrj, Sp_026860_hitp, Sp_027270_sgyf, Sp_027430_tqrj, Sp_027490_oqoo, Sp_027510_zjch, Sp_028140_eanm, Sp_028371z1066, Sp_028610_urrz, Sp_028961z1078, Sp_029120_qdwu, Sp_029261z1091,
Sp_029470_rqth, Sp_030730_ytxo, Sp_030780_dwph, Sp_030830_ghtp, Sp_030930_jumq, Sp_030950_ppyq, Sp_030970_xohc, Sp_031251z1152, Sp_031410_prpq, Sp_031710_zgsy, Sp_032030_kpdw, Sp_032381z1177, Sp_032450_ezco, Sp_032540_yzdj, Sp_032760_dddf, Sp_032830_rafd, Sp_032860_kpxc, Sp_033110_oanj, Sp_033550_oqaz, Sp_033660_jsnc, Sp_033960_ysfs, Sp_034161z1252, Sp_034161z1254, Sp_034161z1257, Sp_034161z1258,
Sp_034161z1259, Sp_034161z1263, Sp_034161z1271, Sp_034161z1276, Sp_034161z1277, Sp_034161z1280, Sp_034161z1285, Sp_034161z1289, Sp_034161z1292, Sp_034161z1294, Sp_034161z1296, Sp_034161z1297, Sp_034161z1298, Sp_034161z1311, Sp_034161z1313, Sp_034161z1316, Sp_034161z1317, Sp_034161z1323, Sp_034161z1326, Sp_034161z1327, Sp_034200_dyys, Sp_034690_pmoi, Sp_034860_rsgh, Sp_035030_npwm, Sp_036150_wnzp,
Sp_036270_jypc, Sp_036380_yqtj, Sp_036480_kggs, Sp_036560_euje, Sp_036580_wisu, Sp_037440_wtfu, Sp_037571z1434, Sp_038080_erij, Sp_038110_eqgq, Sp_038270_oahp, Sp_038290_xuho, Sp_038650_mysj, Sp_038910_uekx, Sp_038950_zadp, Sp_039141z1471, Sp_039510_okya, Sp_039850_ckoq, Sp_040720_ioho, Sp_040830_dnry, Sp_040860_qftf, Sp_041001z1525, Sp_041091z1528, Sp_041120_iasz, Sp_041301z1539, Sp_041480_gfwg,
Sp_041630_atjw, Sp_041791z1575, Sp_041990_oqyx, Sp_042040_ddzr, Sp_042210_agke, Sp_042530_wrda, Sp_042720_dupk, Sp_042740_wcky, Sp_042830_ozyn, Sp_043230_qame, Sp_043451z1645, Sp_043581z1657, Sp_043680_jjwy, Sp_043750_amkp, Sp_043760_gsux, Sp_043780_hhqt, Sp_044320_gkjn, Sp_044660_yikp, Sp_044661z1681, Sp_045160_xpnu, Sp_045230_quim, Sp_045270_nkod, Sp_045360_oedz, Sp_045540_ymir, Sp_046181z1719,
Sp_046391z1727, Sp_046680_nwqq, Sp_046720_mphz, Sp_046731z1737, Sp_046870_gztn, Sp_046941z1743, Sp_046991z1749, Sp_047310_axgx, Sp_047350_goqz, Sp_047460_weoe, Sp_047621z1756, Sp_047830_czsq, Sp_047850_spef, Sp_047870_duik, Sp_049030_mrjg, Sp_049090_zegq, Sp_049380_gnos, Sp_049390_xsxr, Sp_049671z1812, Sp_050090_idgi, Sp_050110_uijs, Sp_050140_cgny, Sp_050450_wxxk, Sp_050591z1838, Sp_050910_kncz,
Sp_051220_gueo, Sp_051250_hkid, Sp_051310_jogc, Sp_052090_haoz, Sp_052231z1897, Sp_052480_wsyg, Sp_052560_pfxw, Sp_052590_zopa, Sp_052750_rqhp, Sp_053361z1933, Sp_053440_txtw, Sp_053480_mhqw, Sp_054080_ezrh, Sp_054170_onud, Sp_054311z1974, Sp_054341z1976, Sp_054381z1977, Sp_054820_cjoo, Sp_055330_dwsk, Sp_055340_wkct, Sp_056320_edzn, Sp_056670_ocod, Sp_057020_iign, Sp_057140_ohgj, Sp_057280_dzei,
Sp_057281z2065, Sp_057311z2073, Sp_057490_pjmg, Sp_057640_tnjo, Sp_057770_athh, Sp_057941z2094, Sp_058340_owmy, Sp_058350_zitj, Sp_059520_jikp, Sp_059600_jsre, Sp_060770_troq, Sp_061050_htfd, Sp_061150_eait, Sp_061261z2184, Sp_061340_haje, Sp_061590_wdek, Sp_061800_gchx, Sp_062200_dpda, Sp_062271z2217, Sp_062280_msqu, Sp_062380_egqt, Sp_062450_shtp, Sp_062770_jsdg, Sp_063010_gqfx, Sp_063450_zcxn,
Sp_063690_ughi, Sp_063720_coay, Sp_063810_okes, Sp_064311z2282, Sp_064550_ceaj, Sp_064730_oxsk, Sp_064741z2293, Sp_064970_oioz, Sp_065600_ypga, Sp_065630_mptu, Sp_065900_gyzi, Sp_065920_ykzm, Sp_066970_zmxi, Sp_067030_krrh, Sp_067380_wguk, Sp_067800_anrf, Sp_067931z2374, Sp_068070_suto, Sp_068150_xuod, Sp_068260_fhxg, Sp_068280_cown, Sp_068470_qojh, Sp_069320_zapz, Sp_069750_onwf, Sp_069940_xpeh,
Sp_069970_emrs, Sp_070090_yfuh, Sp_070140_cnyr, Sp_070220_gcwx, Sp_070270_zetn, Sp_070880_eqfu, Sp_071101z2472, Sp_071550_ayir, Sp_071631z2500, Sp_071690_nyxs, Sp_071780_hjrg, Sp_072091z2524, Sp_072101z2525, Sp_072320_zgpf, Sp_072750_ujxs, Sp_072770_xriq, Sp_072810_wxgo, Sp_073170_nnqe, Sp_073191z2562, Sp_073620_gpyn, Sp_074051z2586, Sp_074080_pkio, Sp_074470_emdn, Sp_074570_xstq, Sp_074601z2596,
Sp_075150_cezq, Sp_075261z2629, Sp_075281z2635, Sp_075281z2641, Sp_075281z2646, Sp_075281z2647, Sp_075281z2648, Sp_075360_rgfm, Sp_075361z2650, Sp_075680_pzyf, Sp_075900_uufk, Sp_076210_wmys, Sp_076260_dyus, Sp_076430_rcgi, Sp_076510_ytkf, Sp_077001z2677, Sp_077191z2683, Sp_078080_mcij, Sp_078220_ttfu, Sp_078311z2707, Sp_078680_zdoz, Sp_079000_khqs, Sp_079050_yjpi, Sp_079671z2764, Sp_079771z2769,
Sp_080000_aoju, Sp_080130_rmuy, Sp_080210_sqai, Sp_080350_zswx, Sp_080440_xyfo, Sp_080560_hncm, Sp_080590_ajge, Sp_080740_ftmt, Sp_080780_jwmm, Sp_081390_ngga, Sp_081400_izjw, Sp_081601z2860, Sp_081601z2861, Sp_081601z2863, Sp_081601z2864, Sp_081601z2868, Sp_081601z2869, Sp_081601z2872, Sp_081601z2880, Sp_082510_cuwe, Sp_083391z2934, Sp_083461z2944, Sp_083461z2948, Sp_083461z2956, Sp_083461z2958,
Sp_083461z2962, Sp_083461z2964, Sp_083461z2965, Sp_083461z2969, Sp_083510_fzfq, Sp_083590_arnq, Sp_083630_rczc, Sp_083760_gqey, Sp_084130_zpgz, Sp_084170_egjy, Sp_084581z2994, Sp_084860_msrg, Sp_085090_frof, Sp_085480_fpin, Sp_085520_moeu, Sp_085781z3038, Sp_085781z3039, Sp_085781z3040, Sp_086010_wpnh, Sp_086090_yaqk, Sp_086350_wggi, Sp_086920_tzzp, Sp_087151z3089, Sp_087280_zxro, Sp_087320_osjm,
Sp_087660_rofg, Sp_088350_spyx, Sp_088351z3118, Sp_088510_fdoz, Sp_088540_cthi, Sp_088950_hqqn, Sp_089090_qymp, Sp_089110_reee, Sp_089170_coeu, Sp_089330_hrmk, Sp_089460_aapt, Sp_089820_wjtz, Sp_089840_jnxa, Sp_089910_sxcq, Sp_089981z3167, Sp_090271z3177, Sp_090271z3178, Sp_090420_phes, Sp_090430_rhtn, Sp_090761z3203, Sp_090761z3204, Sp_090971z3214, Sp_091170_pyqs, Sp_091210_nnor, Sp_091450_tziu,
Sp_091540_mmpw, Sp_091840_xkso, Sp_091940_decc, Sp_092311z3266, Sp_092311z3272, Sp_092311z3278, Sp_092311z3279, Sp_092311z3280, Sp_092311z3283, Sp_092311z3287, Sp_092311z3288, Sp_092311z3289, Sp_092390_kekm, Sp_092431z3297, Sp_093291z3334, Sp_093340_srfg, Sp_093491z3344, Sp_093620_imph, Sp_093641z3352, Sp_093700_wwof, Sp_093880_nnsw, Sp_093971z3363, Sp_094050_htue, Sp_094270_jera, Sp_094500_mmgf,
Sp_094600_ngrt, Sp_094630_xhhn, Sp_095200_hage, Sp_095610_fqnu, Sp_096041z3435, Sp_096210_hpjc, Sp_096400_wtuh, Sp_096720_tgee, Sp_096870_jxdz, Sp_097220_oxuk, Sp_097571z3503, Sp_098041z3523, Sp_098360_moop, Sp_098980_griq, Sp_099380_nwyd, Sp_099830_taec, Sp_100040_zaaz, Sp_100070_xgoy, Sp_100200_xhim, Sp_100620_ajry, Sp_100690_uwqt, Sp_100850_icij, Sp_101220_cqkg, Sp_101370_qdyw, Sp_101691z3683,
Sp_101950_uymq, Sp_102000_erdw, Sp_102211z3700, Sp_102361z3709, Sp_102501z3712, Sp_103070_euzc, Sp_103430_zcmy, Sp_103580_oihw, Sp_104120_otma, Sp_104210_akai, Sp_104380_perg, Sp_104550_oeqd, Sp_104680_pome, Sp_104690_jrdw, Sp_104870_feuh, Sp_104871z3796, Sp_104970_cemp, Sp_105050_qgjs, Sp_105090_wtxq, Sp_105490_sczg, Sp_105540_mima, Sp_106881z3869, Sp_106920_negq, Sp_106961z3872, Sp_107011z3875,
Sp_107170_efxo, Sp_107211z3895, Sp_107211z3896, Sp_107211z3897, Sp_107211z3900, Sp_107211z3903, Sp_107211z3908, Sp_107211z3909, Sp_107211z3914, Sp_107490_ugti, Sp_107601z3966, Sp_107981z3977, Sp_107981z3978, Sp_107981z3979, Sp_107981z3980, Sp_107981z3984, Sp_107981z3985, Sp_107981z3986, Sp_107981z3988, Sp_107981z3992, Sp_108440_tegm, Sp_108470_hhjh, Sp_108510_pedc, Sp_108581z4027, Sp_108600_gyrq,
Sp_108801z4039, Sp_108820_jgjc, Sp_109280_fyyc, Sp_109371z4065, Sp_109451z4070, Sp_109860_aorj, Sp_109930_qyzd, Sp_110371z4111, Sp_110560_ohtf, Sp_111021z4139, Sp_111021z4140, Sp_111021z4143, Sp_111021z4144, Sp_111021z4145, Sp_111021z4146, Sp_111021z4150, Sp_111021z4151, Sp_111021z4154, Sp_111021z4159, Sp_111021z4167, Sp_111021z4168, Sp_111021z4170, Sp_111021z4171, Sp_111060_ymdp, Sp_111330_gtxi,
Sp_111340_mopw, Sp_111591z4205, Sp_111700_hsfx, Sp_112280_pyyk, Sp_112530_htow, Sp_112570_eawc, Sp_112571z4247, Sp_112571z4248, Sp_112571z4249, Sp_112571z4250, Sp_112571z4251, Sp_112571z4255, Sp_112571z4257, Sp_112571z4258, Sp_112571z4259, Sp_112571z4260, Sp_112571z4263, Sp_112571z4264, Sp_112571z4265, Sp_112571z4267, Sp_112620_gewu, Sp_112900_htfa, Sp_113150_zgzf, Sp_113331z4305, Sp_113830_xzdo,
Sp_113960_ejjk, Sp_114140_xmgj, Sp_114220_wtoa, Sp_114510_aqfg, Sp_114730_reqy, Sp_115100_egpq, Sp_115131z4387, Sp_115410_secy, Sp_115670_hjsc, Sp_115730_uyfu, Sp_115740_aqaa, Sp_116141z4415, Sp_116870_yuti, Sp_116970_yozs, Sp_117320_wszr, Sp_117960_tgio, Sp_118291z4509, Sp_118330_asnk, Sp_118720_doqw, Sp_118960_oopn, Sp_119150_ueiq, Sp_119501z4541, Sp_119751z4556, Sp_119771z4559, Sp_120190_wezk,
Sp_120560_wjhf, Sp_120800_gaum, Sp_121080_thqu, Sp_121150_etdz, Sp_121251z4609, Sp_121380_qfgc, Sp_121450_ixur, Sp_121680_dnii, Sp_121690_zyjp, Sp_121770_kjnk, Sp_121830_hdjh, Sp_122080_dorf, Sp_122450_neft, Sp_122580_gdxx, Sp_122701z4659, Sp_122770_mfco, Sp_122900_mkjc, Sp_122941z4673, Sp_122950_wqyr, Sp_123000_huqx, Sp_123571z4695, Sp_123900_ofde, Sp_124160_mxyc, Sp_124320_mkxg, Sp_124521z4716,
Sp_124540_tnfp, Sp_124690_sfzp, Sp_125100_ecrz, Sp_125350_tjxn, Sp_125360_wakk, Sp_125370_nfns, Sp_125430_mjqk, Sp_125840_wchp, Sp_125900_idac, Sp_125950_zron, Sp_127261z4834, Sp_127351z4843, Sp_127351z4846, Sp_127351z4848, Sp_127351z4849, Sp_127351z4850, Sp_127351z4853, Sp_127360_xwcd, Sp_127881z4870, Sp_128760_inxm, Sp_128800_guxj, Sp_128930_zxes, Sp_129170_doxe, Sp_129241z4914, Sp_129490_udou,
Sp_129640_tzyq, Sp_129710_tscq, Sp_129740_zedu, Sp_129790_sdim, Sp_130070_ygej, Sp_130240_jxjd, Sp_130301z4960, Sp_130541z4971, Sp_130590_atax, Sp_130670_nnsj, Sp_130950_yqhm, Sp_131110_egrp, Sp_131290_rjfh, Sp_131450_frwo, Sp_131650_jnii, Sp_132060_ywxm, Sp_132280_cdhh, Sp_132720_ermf, Sp_132930_yeqp, Sp_133100_zasx, Sp_133110_tczf, Sp_134040_ztgy, Sp_134170_ezaf, Sp_134360_trya, Sp_134450_jzds,
Sp_134530_wxzr, Sp_134690_agdq, Sp_135611z5167, Sp_135890_jdtt, Sp_136450_ctmc, Sp_136721z5220, Sp_137050_hjjp, Sp_137151z5246, Sp_137230_jwhm, Sp_137270_redw, Sp_137320_zint, Sp_137361z5255, Sp_137420_rxmt, Sp_137571z5261, Sp_138301z5283, Sp_138920_snhz, Sp_139070_ezry, Sp_139221z5325, Sp_139270_dhuj, Sp_139331z5329, Sp_139460_mfma, Sp_139521z5335, Sp_139540_nzqd, Sp_139601z5338, Sp_139811z5344,
Sp_139811z5346, Sp_139811z5350, Sp_139811z5352, Sp_139811z5353, Sp_139811z5355, Sp_139980_ffgr, Sp_140230_deym, Sp_140370_wuxw, Sp_140900_hiso, Sp_140911z5429, Sp_140911z5430, Sp_141160_urtg, Sp_141331z5451, Sp_141540_ypaz, Sp_141750_uetr, Sp_141870_mxid, Sp_142230_hihk, Sp_142241z5473, Sp_142290_iiea, Sp_142641z5496, Sp_142830_cdpz, Sp_142870_nomu, Sp_143010_adws, Sp_143130_fnmq, Sp_143450_awpy,
Sp_143500_sfod, Sp_143530_sxae, Sp_143540_gccf, Sp_143640_xpaq, Sp_143751z5549, Sp_143860_tttw, Sp_143870_rwgi, Sp_143900_sark, Sp_144011z5563, Sp_144311z5577, Sp_144361z5585, Sp_144531z5590, Sp_144551z5594, Sp_145380_jjxy, Sp_145621z5647, Sp_145770_caao, Sp_145861z5668, Sp_146150_zkdp, Sp_146460_tdkm, Sp_147301z5739, Sp_147330_uqun, Sp_147381z5744, Sp_148040_qqkw, Sp_148140_iayi, Sp_148411z5789,
Sp_148411z5790, Sp_148411z5794, Sp_148411z5798, Sp_148411z5799, Sp_148411z5800, Sp_148411z5802, Sp_148411z5803, Sp_148411z5804, Sp_148411z5805, Sp_148411z5807, Sp_148411z5811, Sp_148530_zjaw, Sp_148590_gofh, Sp_148600_qtyy, Sp_148660_gecg, Sp_148690_xaog, Sp_149240_kndi, Sp_149370_pzaq, Sp_149680_ahwk, Sp_149690_aoya, Sp_149900_angr, Sp_150390_kput, Sp_150590_jesg, Sp_151801z5982, Sp_151801z5985,
Sp_151801z5986, Sp_151801z5987, Sp_151801z5989, Sp_151801z5990, Sp_152011z5995, Sp_152030_dpfs, Sp_152080_fohz, Sp_152090_niei, Sp_152130_maco, Sp_152450_mrop, Sp_153001z6038, Sp_153370_kfez, Sp_153380_yixq, Sp_153480_qkxk, Sp_153690_pkez, Sp_153760_kkwz, Sp_153830_rdqx, Sp_154100_ofhp, Sp_154440_srtz, Sp_154730_oyuy, Sp_154740_sycp, Sp_154811z6122, Sp_154841z6124, Sp_154841z6127, Sp_154841z6129,
Sp_154841z6130, Sp_154841z6131, Sp_154841z6133, Sp_154841z6138, Sp_154841z6140, Sp_154841z6141, Sp_154841z6142, Sp_154841z6143, Sp_154841z6158, Sp_154841z6165, Sp_154911z6171, Sp_155111z6178, Sp_155181z6184, Sp_155190_zhtt, Sp_155480_iagh, Sp_155531z6204, Sp_155590_ucgq, Sp_155620_oaui, Sp_156101z6236, Sp_156101z6237, Sp_156101z6238, Sp_156101z6239, Sp_156101z6245, Sp_156101z6251, Sp_156101z6252,
Sp_156101z6254, Sp_156101z6256, Sp_156101z6257, Sp_156101z6271, Sp_156101z6272, Sp_156101z6274, Sp_156101z6275, Sp_156400_mhyy, Sp_156831z6302, Sp_157060_qjtp, Sp_157080_gupy, Sp_157120_dufx, Sp_157160_jaej, Sp_157161z6322, Sp_157341z6338, Sp_157341z6339, Sp_157341z6341, Sp_157341z6343, Sp_157341z6344, Sp_157351z6347, Sp_157351z6348, Sp_157351z6349, Sp_157351z6353, Sp_157351z6356, Sp_157351z6357,
Sp_157361z6358, Sp_157361z6360, Sp_157361z6361, Sp_157361z6362, Sp_157361z6363, Sp_157361z6364, Sp_157361z6366, Sp_157361z6368, Sp_157361z6369, Sp_157361z6371, Sp_157361z6375, Sp_157361z6376, Sp_157361z6379, Sp_157361z6380, Sp_157361z6381, Sp_157361z6382, Sp_157361z6383, Sp_157361z6384, Sp_157361z6385, Sp_158260_wkku, Sp_158560_jaoq, Sp_158591z6446, Sp_158610_qtwg, Sp_158640_wsok, Sp_158710_qpzz,
Sp_158811z6454, Sp_158811z6459, Sp_158811z6460, Sp_158811z6469, Sp_158811z6470, Sp_158811z6476, Sp_158811z6482, Sp_158811z6483, Sp_158811z6491, Sp_158811z6495, Sp_158811z6500, Sp_158811z6506, Sp_159200_hqts, Sp_159721z6553, Sp_160180_hdmy, Sp_160250_wnxf, Sp_160341z6594, Sp_161550_iucq, Sp_161660_zqgd, Sp_162400_ydym, Sp_162480_epto, Sp_162670_hzuh, Sp_162671z6703, Sp_162730_dyzp, Sp_162960_ieoz,
Sp_162971z6731, Sp_163530_soak, Sp_163811z6785, Sp_163811z6786, Sp_163811z6787, Sp_163811z6788, Sp_163811z6792, Sp_163811z6793, Sp_163811z6794, Sp_163811z6795, Sp_163811z6796, Sp_163811z6798, Sp_163811z6800, Sp_163811z6808, Sp_163811z6810, Sp_163811z6815, Sp_163811z6825, Sp_163811z6829, Sp_163960_hucy, Sp_163961z6844, Sp_164281z6868, Sp_164281z6869, Sp_164281z6871, Sp_164281z6872, Sp_164281z6875,
Sp_164281z6877, Sp_164281z6882, Sp_164281z6883, Sp_164281z6886, Sp_164281z6888, Sp_164281z6889, Sp_164281z6892, Sp_164281z6893, Sp_164281z6896, Sp_164291z6900, Sp_164291z6901, Sp_164291z6902, Sp_164291z6905, Sp_164291z6906, Sp_164291z6907, Sp_164291z6909, Sp_164291z6910, Sp_164291z6917, Sp_164291z6919, Sp_164291z6920, Sp_164291z6921, Sp_164291z6922, Sp_164291z6925, Sp_164291z6929, Sp_164291z6930,
Sp_164291z6934, Sp_164291z6935, Sp_164300_rugz, Sp_164301z6936, Sp_164301z6937, Sp_164301z6942, Sp_164301z6946, Sp_164301z6948, Sp_164301z6949, Sp_164301z6950, Sp_164301z6952, Sp_164301z6953, Sp_164301z6954, Sp_164301z6956, Sp_164301z6957, Sp_164301z6960, Sp_164301z6966, Sp_164301z6969, Sp_164411z6978, Sp_164690_gadr, Sp_164781z6999, Sp_164781z7000, Sp_164781z7006, Sp_164781z7007, Sp_164781z7009,
Sp_164781z7010, Sp_164781z7011, Sp_164781z7013, Sp_164781z7017, Sp_164781z7020, Sp_164781z7022, Sp_164781z7024, Sp_164781z7025, Sp_164781z7026, Sp_164781z7027, Sp_164790_fkoh, Sp_164791z7033, Sp_164791z7034, Sp_164791z7038, Sp_164801z7039, Sp_164801z7040, Sp_164801z7041, Sp_164801z7042, Sp_164801z7044, Sp_164801z7046, Sp_164801z7047, Sp_164801z7048, Sp_164801z7050, Sp_164801z7051, Sp_164801z7053,
Sp_164801z7055, Sp_164801z7056, Sp_164801z7057, Sp_164801z7058, Sp_164801z7060, Sp_164801z7061, Sp_164801z7063, Sp_164801z7066, Sp_164801z7067, Sp_164801z7072, Sp_164801z7073, Sp_164801z7074, Sp_164801z7076, Sp_164801z7080, Sp_164801z7085, Sp_164801z7091, Sp_164801z7093, Sp_164801z7095, Sp_164801z7096, Sp_164801z7097, Sp_164801z7099, Sp_164801z7101, Sp_164801z7103, Sp_164801z7107, Sp_164801z7109,
Sp_164801z7113, Sp_164801z7114, Sp_164801z7115, Sp_164801z7116, Sp_164801z7117, Sp_164801z7119, Sp_164801z7120, Sp_164801z7125, Sp_164801z7128, Sp_164920_emoj, Sp_165251z7159, Sp_165390_zaew, Sp_165841z7189, Sp_165841z7194, Sp_165850_qjux, Sp_165851z7197, Sp_165851z7198, Sp_165851z7199, Sp_165851z7200, Sp_165851z7204, Sp_165851z7205, Sp_165851z7206, Sp_165851z7207, Sp_165851z7208, Sp_165851z7209,
Sp_165851z7210, Sp_165851z7211, Sp_165851z7212, Sp_165851z7214, Sp_165851z7215, Sp_165851z7216, Sp_165851z7218, Sp_165901z7223, Sp_166321z7254, Sp_166641z7279, Sp_166790_goce, Sp_166830_tofk, Sp_167261z7298, Sp_167261z7299, Sp_167261z7300, Sp_167261z7303, Sp_167271z7318, Sp_167271z7323, Sp_167271z7328, Sp_167271z7329, Sp_167271z7330, Sp_167271z7332, Sp_167271z7333, Sp_167540_nhuc, Sp_168130_wjci,
Sp_168320_ejri, Sp_168390_nkxx, Sp_168850_eiiy, Sp_169040_hhjy, Sp_169260_jaof, Sp_169270_jhmt, Sp_169280_chng, Sp_169340_gtah, Sp_169771z7450, Sp_169771z7452, Sp_169901z7462, Sp_170021z7472, Sp_170960_fnqi, Sp_171060_mnxd, Sp_171291z7527, Sp_171291z7528, Sp_171291z7532, Sp_171291z7533, Sp_171291z7541, Sp_171291z7542, Sp_171301z7549, Sp_171301z7550, Sp_171301z7551, Sp_171301z7559, Sp_171301z7565,
Sp_171301z7567, Sp_171321z7570, Sp_171321z7571, Sp_171471z7583, Sp_171471z7584, Sp_171481z7585, Sp_171501z7588, Sp_171501z7590, Sp_171501z7592, Sp_171501z7597, Sp_171501z7600, Sp_171501z7602, Sp_171501z7606, Sp_171641z7612, Sp_171650_acyw, Sp_171651z7614, Sp_171651z7615, Sp_171651z7617, Sp_171651z7628, Sp_171651z7629, Sp_171651z7631, Sp_171651z7636, Sp_171651z7637, Sp_171651z7638, Sp_171651z7639,
Sp_171651z7640, Sp_171651z7641, Sp_171651z7642, Sp_171651z7647, Sp_171651z7649, Sp_171651z7651, Sp_171651z7652, Sp_171651z7654, Sp_171651z7655, Sp_171760_xdak, Sp_171811z7671, Sp_171811z7673, Sp_171821z7678, Sp_172140_itqn, Sp_172211z7699, Sp_172260_ueis, Sp_172350_xysh, Sp_172360_cszh, Sp_172671z7731, Sp_172811z7738, Sp_172821z7740, Sp_172911z7744, Sp_173030_cchg, Sp_173220_qxoi, Sp_173440_noph,
Sp_173461z7778, Sp_173561z7790, Sp_174021z7823, Sp_174021z7831, Sp_174021z7833, Sp_174021z7836, Sp_174021z7837, Sp_174021z7843, Sp_174021z7844, Sp_174021z7847, Sp_174021z7848, Sp_174021z7849, Sp_174021z7853, Sp_174021z7857, Sp_174021z7858, Sp_174021z7861, Sp_174021z7862, Sp_174021z7866, Sp_174021z7867, Sp_174031z7868, Sp_174031z7869, Sp_174031z7870, Sp_174031z7871, Sp_174031z7872, Sp_174210_ohmh,
Sp_174230_idom, Sp_174370_qftm, Sp_174461z7899, Sp_174461z7900, Sp_174490_dgxn, Sp_174531z7903, Sp_174751z7920, Sp_174770_gwqa, Sp_174810_cpww, Sp_174880_padu, Sp_174890_kiax, Sp_175290_qhhu, Sp_175420_ayyz, Sp_175731z7971, Sp_176031z7992, Sp_176041z7995, Sp_176041z7997, Sp_176041z7998, Sp_176041z8002, Sp_176041z8005, Sp_176041z8010, Sp_176041z8011, Sp_176340_yxwm, Sp_177100_gthh, Sp_177320_psma,
Sp_177721z8106, Sp_177971z8119, Sp_178220_xraa, Sp_178251z8142, Sp_178270_faqc, Sp_178571z8154, Sp_178580_odqn, Sp_178711z8161, Sp_178720_yexn, Sp_178840_tinf, Sp_178871z8171, Sp_178911z8173, Sp_178991z8175, Sp_179220_ofso, Sp_179411z8193, Sp_179411z8194, Sp_179411z8197, Sp_179411z8198, Sp_179411z8199, Sp_179411z8200, Sp_179411z8202, Sp_179411z8204, Sp_179411z8205, Sp_179411z8206, Sp_179411z8207,
Sp_179411z8208, Sp_179461z8219, Sp_179520_siuu, Sp_179800_izar, Sp_179871z8249, Sp_180011z8257, Sp_180011z8258, Sp_180011z8260, Sp_180011z8263, Sp_180011z8265, Sp_180011z8267, Sp_180011z8273, Sp_180171z8282, Sp_180171z8285, Sp_180171z8287, Sp_180181z8289, Sp_180181z8290, Sp_180181z8291, Sp_180181z8293, Sp_180181z8295, Sp_180181z8297, Sp_180181z8298, Sp_180181z8299, Sp_180181z8301, Sp_180181z8302,
Sp_180181z8306, Sp_180321z8314, Sp_180491z8324, Sp_180660_wrjg, Sp_180671z8353, Sp_180671z8355, Sp_180671z8356, Sp_180671z8360, Sp_180671z8364, Sp_180671z8366, Sp_180671z8368, Sp_180671z8369, Sp_180671z8370, Sp_180671z8374, Sp_180681z8375, Sp_180681z8376, Sp_181020_rhyf, Sp_181430_ukog, Sp_181450_mmqo, Sp_181560_xpxz, Sp_181610_txks, Sp_181710_rmmi, Sp_181730_duce, Sp_181861z8463, Sp_181921z8472,
Sp_181981z8483, Sp_181981z8485, Sp_181981z8487, Sp_181981z8489, Sp_181981z8492, Sp_181981z8493, Sp_182081z8499, Sp_182081z8500, Sp_182081z8501, Sp_182081z8502, Sp_182081z8503, Sp_182090_zcnh, Sp_182091z8504, Sp_182121z8511, Sp_182341z8530, Sp_182511z8537, Sp_182660_oxth, Sp_182670_oujj, Sp_183131z8582, Sp_183131z8586, Sp_183131z8588, Sp_183131z8589, Sp_183131z8597, Sp_183131z8600, Sp_183131z8602,
Sp_183131z8604, Sp_183131z8605, Sp_183131z8606, Sp_183131z8608, Sp_183131z8612, Sp_183131z8613, Sp_183131z8615, Sp_183131z8616, Sp_183131z8617, Sp_183131z8621, Sp_183131z8622, Sp_183131z8623, Sp_183131z8628, Sp_183140_qjgi, Sp_183141z8630, Sp_183141z8633, Sp_183151z8636, Sp_183151z8637, Sp_183151z8642, Sp_183211z8669, Sp_183240_uenm, Sp_183760_fsoz, Sp_183800_utcg, Sp_183910_ezhk, Sp_183911z8728,
Sp_183911z8736, Sp_183911z8737, Sp_183911z8738, Sp_183981z8747, Sp_183981z8748, Sp_183981z8749, Sp_183981z8751, Sp_183981z8752, Sp_183981z8753, Sp_183981z8754, Sp_183981z8756, Sp_183981z8757, Sp_183981z8758, Sp_183981z8760, Sp_183981z8761, Sp_183990_cxey, Sp_183991z8765, Sp_183991z8766, Sp_183991z8767, Sp_184000_eoxe, Sp_184001z8769, Sp_184001z8770, Sp_184001z8774, Sp_184001z8775, Sp_184001z8778
